MapMan bin: Cellular respiration > oxidative phosphorylation > NADH dehydrogenase complex > non-core modules > beta subcomplex > component NDUFB11
Species: Brassica rapa
Database: MapMan bin assignment (PLAZA 5.0)
Identifier: 2.4.1.4.2.9
Parent bin: Cellular respiration > oxidative phosphorylation > NADH dehydrogenase complex > non-core modules > beta subcomplex

Genes assigned to this bin (3):
- BraA03t11578Z
- BraA05t19275Z
- BraA04t18667Z
